Gut microbiome atlas model msp_0306: Porphyrin and chlorophyll metabolism
Organism: Firmicutes bacterium CAG:176 (metagenomic species pangenome msp_0306)
40 reactions.
The model file names no subsystems; reactions are grouped by the subsystem or pathway that their identifiers have in BiGG, VMH, KEGG or MetaCyc, so a group may be only a fragment of its pathway.

1. 5-Aminolevulinate hydro-lyase(adding 5-aminolevulinate and, EC 4.2.1.24
   2 5-Aminolevulinate => 2 H2O + H+ + Porphobilinogen  (cytosol)

2. Porphobilinogen ammonia-lyase (polymerizing), EC 2.5.1.61, 4.3.1.8
   H2O + 4 Porphobilinogen => 4 NH3 + Hydroxymethylbilane  (cytosol)

3. Hydroxymethylbilane hydro-lyase(cyclizing), EC 4.2.1.75
   Hydroxymethylbilane <=> H2O + UroporphyrinogenIII  (cytosol)

4. Uroporphyrinogen-III carboxy-lyase, EC 4.1.1.37
   4 H+ + UroporphyrinogenIII <=> 4 CO2 + CoproporphyrinogenIII  (cytosol)

5. Coproporphyrinogen:oxygen oxidoreductase(decarboxylating), EC 1.3.3.3
   O2 + 2 H+ + CoproporphyrinogenIII => 2 H2O + 2 CO2 + ProtoporphyrinogenIX  (cytosol)

6. coproporphyrinogen-III:S-adenosyl-L-methionine, EC 1.3.99.22
   2 S-Adenosyl-L-methionine + CoproporphyrinogenIII <=> 2 CO2 + 2 L-Methionine + ProtoporphyrinogenIX + 2 5'-Deoxyadenosine  (cytosol)

7. Protoporphyrin ferro-lyase, EC 4.99.1.1
   Protoporphyrin + Fe2+ => Heme + 2 H+  (cytosol)

8. (S)-4-Amino-5-oxopentanoate 4,5-aminomutase, EC 5.4.3.8
   5-Aminolevulinate <=> L-Glutamate1-semialdehyde  (cytosol)

9. L-glutamate-semialdehyde: NADP+, EC 1.2.1.70
   NADPH + H+ + L-Glutamyl-tRNA-Glu <=> NADP + L-Glutamate1-semialdehyde + tRNA-Glu  (cytosol)

10. L-Glutamate:tRNA(Glu) ligase (AMP-forming), EC 6.1.1.17, 6.1.1.24
   ATP + L-Glutamate + H+ + tRNA-Glu => PPi + AMP + L-Glutamyl-tRNA-Glu  (cytosol)

11. Nicotinate-nucleotide:dimethylbenzimidazole, EC 2.4.2.21
   Nicotinate ribonucleotide + Dimethylbenzimidazole <=> H+ + Niacin + alpha-Ribazole 5'-phosphate  (cytosol)

12. alpha-ribazole 5-phosphate phosphatase, EC 3.1.3.73
   H2O + alpha-Ribazole 5'-phosphate => Phosphate + H+ + alpha-Ribazole  (cytosol)

13. Adenosylcobalamin 5'-phosphate synthase, EC 2.7.8.26
   alpha-Ribazole + Adenosylcobinamide-GDP <=> GMP + Calomide  (cytosol)

14. cob(I)alamin adenosyltransferase, EC 2.5.1.17
   ATP + Cbl <=> Calomide + Triphosphate  (cytosol)

15. ATP:cob(I)yrinic acid-a,c-diamide Cobeta-adenosyltransferase, EC 2.5.1.17
   Triphosphate + Adenosyl cobyrinate diamide => ATP + Cob(I)yrinate diamide  (cytosol)

16. ATP:cobinamide Cobeta-adenosyltransferase, EC 2.5.1.17
   Triphosphate + Adenosyl cobinamide => ATP + Cobinamide  (cytosol)

17. Uroporphyrinogen I carboxy-lyase, EC 4.1.1.37
   4 H+ + UroporphyrinogenI <=> 4 CO2 + CoproporphyrinogenI  (cytosol)

18. precorrin-6Y:NADP+ oxidoreductase, EC 1.3.1.54
   NADP + Precorrin 6B <=> NADPH + H+ + Precorrin 6A  (cytosol)

19. adenosylcobyric acid synthase (glutamine-hydrolysing), EC 6.3.5.10
   4 H2O + 4 ATP + 4 L-Glutamine + Adenosyl cobyrinate diamide <=> 4 ADP + 4 Phosphate + 4 L-Glutamate + 4 H+ + Adenosylcobyric acid  (cytosol)

20. rxn06887, EC 6.3.5.9
   2 H2O + 2 ATP + 2 L-Glutamine + Hydrogenobyrinate <=> 2 ADP + 2 Phosphate + 2 L-Glutamate + 2 H+ + Hydrogenobyrinate diamide  (cytosol)

21. rxn06979, EC 6.3.1.-
   2 H2O + 2 ATP + 2 L-Glutamine + Cobyrinate <=> 2 ADP + 2 Phosphate + 2 L-Glutamate + 2 H+ + Cob(II)yrinate diamide  (cytosol)

22. adenosylcobyric acid:(R)-1-aminopropan-2-yl phosphate ligase, EC 6.3.1.10
   ATP + (R)-1-Aminopropan-2-yl phosphate + Adenosylcobyric acid <=> ADP + Phosphate + 2 H+ + Adenosyl cobinamide phosphate  (cytosol)

23. Adenosyl cobinamide kinase, EC 2.7.1.156
   ADP + H+ + Adenosyl cobinamide phosphate => ATP + Adenosyl cobinamide  (cytosol)

24. adenosylcobyric acid:(R)-1-aminopropan-2-ol ligase (ADP-forming), EC 6.3.1.10
   ADP + Phosphate + H+ + Adenosyl cobinamide => ATP + 1-Aminopropan-2-ol + Adenosylcobyric acid  (cytosol)

25. Adenosyl cobinamide phosphate guanyltransferase, EC 2.7.7.62
   GTP + H+ + Adenosyl cobinamide phosphate <=> PPi + Adenosylcobinamide-GDP  (cytosol)

26. rxn04413, EC 2.7.1.156
   GDP + H+ + Adenosyl cobinamide phosphate => GTP + Adenosyl cobinamide  (cytosol)

27. sirohydrochlorin cobalt-lyase, EC 4.99.1.3
   Cobalt-precorrin 2 => 2 H+ + Co2+ + Sirohydrochlorin  (cytosol)

28. precorrin-6A reductase, EC 1.3.1.54
   NADPH + H+ + Cobalt-precorrin 6 <=> NADP + Cobalt-precorrin 6B  (cytosol)

29. precorrin-8X methylmutase, EC 5.4.1.2
   Cobalt-precorrin 8 <=> Cobyrinate  (cytosol)

30. L-threonine-O-3-phosphate carboxy-lyase, EC 4.1.1.81
   H+ + L-Threonine phosphate => CO2 + (R)-1-Aminopropan-2-yl phosphate  (cytosol)

31. S-Adenosyl-L-methionine:precorrin-4 C20-methyltransferase, EC 2.1.1.130
   S-Adenosyl-L-methionine + H+ + Precorrin 2 <=> S-Adenosyl-homocysteine + Precorrin 3A  (cytosol)

32. S-Adenosyl-L-methionine:1-precorrin-6Y C5,15-methyltransferase, EC 2.1.1.132
   2 S-Adenosyl-L-methionine + Precorrin 6B <=> CO2 + 2 S-Adenosyl-homocysteine + 2 H+ + Precorrin 8  (cytosol)

33. S-Adenosyl-L-methionine:precorrin-3B C17-methyltransferase, EC 2.1.1.131
   S-Adenosyl-L-methionine + Precorrin 3B <=> S-Adenosyl-homocysteine + 2 H+ + Precorrin 4  (cytosol)

34. S-adenosyl-L-methionine:precorrin-4 C11 methyltransferase, EC 2.1.1.133
   S-Adenosyl-L-methionine + Precorrin 4 <=> S-Adenosyl-homocysteine + H+ + Precorrin 5  (cytosol)

35. precorrin-3B C17-methyltransferase, EC 2.1.1.131
   S-Adenosyl-L-methionine + Cobalt-precorrin 3 <=> S-Adenosyl-homocysteine + H+ + Cobalt-precorrin 4  (cytosol)

36. cobalt-precorrin-4 methyltransferase, EC 2.1.1.133
   S-Adenosyl-L-methionine + Cobalt-precorrin 4 <=> S-Adenosyl-homocysteine + Cobalt-precorrin 5  (cytosol)

37. rxn07587, EC 2.1.1.195
   S-Adenosyl-homocysteine + H+ + Cobalt-precorrin 6 => S-Adenosyl-L-methionine + Cobalt-precorrin 5B  (cytosol)

38. S-adenosyl-L-methionine:cobalt-factor-II C20-methyltransferase, EC 2.1.1.151
   S-Adenosyl-L-methionine + Cobalt-precorrin 2 <=> S-Adenosyl-homocysteine + Cobalt-factor III  (cytosol)

39. rxn07586, EC 3.7.1.12
   H+ + Acetaldehyde + Cobalt-precorrin 5B => H2O + Cobalt-precorrin 5  (cytosol)

40. Precorrin 8X 11,12-methylmutase, EC 5.4.1.2
   H+ + Precorrin 8 <=> Hydrogenobyrinate  (cytosol)